Ethanolamine degradation in Spirosoma foliorum

Class: Amine and polyamine degradation. Proteins placed by automatic annotation (unreviewed entries).

Member: ethanolamine ammonia-lyase (EC 4.3.1.7). Genes: eutC (H3H32_17020, A0A7G5H5S6), eutB (H3H32_17025, A0A7G5H5S7)
  ethanolamine = acetaldehyde + NH4(+) [RHEA:15313]
